Chromatin organisation > nucleosome remodeling > SWI/SNF chromatin remodeling complexes > core modules > component SWI3
Oryza brachyantha, MapMan bin assignment (PLAZA 5.0)

Identifier: 12.4.1.1.2
Parent bin: Chromatin organisation > nucleosome remodeling > SWI/SNF chromatin remodeling complexes > core modules

Genes assigned to this bin (6):
LOC102701534, LOC102701590, LOC102714089, LOC102718709, OB03G39350, OB12G14500
